Phosphatidylinositol signaling pathway in Sclerurus mexicanus

Class: Signal transduction. Proteins placed by automatic annotation (unreviewed entries).

Member. Genes: Inpp4b_0 (SCLMEX_R04323, A0A7K8W1S0)
  1D-myo-inositol 3,4-bisphosphate + H2O = 1D-myo-inositol 3-phosphate + phosphate [RHEA:43388]
Member. Genes: Inpp4a (SCLMEX_R08335, A0A7K8WD01)
  1D-myo-inositol 3,4-bisphosphate + H2O = 1D-myo-inositol 3-phosphate + phosphate [RHEA:43388]
  1D-myo-inositol 1,3,4-trisphosphate + H2O = 1D-myo-inositol 1,3-bisphosphate + phosphate [RHEA:43392]
